Bostr.19424s0382 targets
Boechera stricta, PlantRegMap

Method: promoter scan with the factor's binding motif, no further support

Genes with the motif in their promoter (789):
Bostr.18473s0202, Bostr.9345s0040, Bostr.10040s0022, Bostr.26833s0166, Bostr.19424s0833, Bostr.18351s0289, Bostr.22252s0369, Bostr.10089s0024, Bostr.7200s0198, Bostr.19424s0050, Bostr.5763s0025, Bostr.30275s0052, Bostr.7903s0164, Bostr.10689s0134, Bostr.27991s0049, Bostr.12659s0140, Bostr.13083s0014, Bostr.7128s0601, Bostr.0556s0762, Bostr.26527s0450, Bostr.15774s0074, Bostr.26833s0792, Bostr.26959s0084, Bostr.0597s0115, Bostr.26833s0167,
Bostr.30275s0040, Bostr.7867s0190, Bostr.15697s0449, Bostr.7867s1577, Bostr.25463s0027, Bostr.0556s0184, Bostr.15697s0002, Bostr.12659s0066, Bostr.18473s0067, Bostr.8111s0007, Bostr.10273s0318, Bostr.2128s0081, Bostr.0556s0088, Bostr.20129s0342, Bostr.0556s0312, Bostr.22157s0135, Bostr.0556s0428, Bostr.0568s0562, Bostr.7867s0291, Bostr.7867s0981, Bostr.30275s0019, Bostr.13671s0443, Bostr.3148s0201, Bostr.12302s0152, Bostr.3359s0150,
Bostr.29223s0068, Bostr.2567s0001, Bostr.7867s0007, Bostr.7128s0514, Bostr.19424s0267, Bostr.13129s0509, Bostr.15774s0068, Bostr.26833s0861, Bostr.2392s0063, Bostr.0568s0538, Bostr.26326s0103, Bostr.0124s0038, Bostr.25463s0114, Bostr.29246s0010, Bostr.10040s0255, Bostr.22157s0151, Bostr.28625s0053, Bostr.7128s0558, Bostr.1460s0213, Bostr.24399s0015, Bostr.9638s0066, Bostr.1040s0019, Bostr.13129s0328, Bostr.19424s0322, Bostr.0568s0463,
Bostr.23794s0496, Bostr.13129s0031, Bostr.12722s0027, Bostr.15774s0008, Bostr.26833s0162, Bostr.19424s0371, Bostr.19424s0372, Bostr.6864s0010, Bostr.26675s0084, Bostr.5763s0085, Bostr.7128s0590, Bostr.13129s0142, Bostr.13129s0188, Bostr.10040s0240, Bostr.0597s0010, Bostr.0556s0021, Bostr.0597s0145, Bostr.25993s0089, Bostr.6864s0243, Bostr.23794s0136, Bostr.27895s0087, Bostr.3877s0005, Bostr.30275s0334, Bostr.1460s0045, Bostr.3640s0091,
Bostr.25219s0317, Bostr.0124s0071, Bostr.20903s0101, Bostr.26833s0189, Bostr.7867s1075, Bostr.7867s1325, Bostr.25219s0105, Bostr.6864s0283, Bostr.5022s0099, Bostr.20129s0200, Bostr.12659s0161, Bostr.29044s0100, Bostr.2902s0399, Bostr.22252s0026, Bostr.5763s0019, Bostr.10273s0119, Bostr.5325s0019, Bostr.2902s0254, Bostr.24340s0006, Bostr.18351s0304, Bostr.7867s1170, Bostr.0597s0116, Bostr.22157s0132, Bostr.9345s0032, Bostr.10273s0118,
Bostr.25542s0190, Bostr.3148s0255, Bostr.13129s0105, Bostr.6864s0132, Bostr.18351s0182, Bostr.28243s0040, Bostr.25463s0298, Bostr.21942s0008, Bostr.10040s0206, Bostr.12659s0031, Bostr.13158s0189, Bostr.26833s0125, Bostr.19424s0016, Bostr.0124s0061, Bostr.12659s0058, Bostr.20129s0301, Bostr.0556s0690, Bostr.0556s0657, Bostr.0568s0215, Bostr.19427s0030, Bostr.2128s0002, Bostr.8819s0157, Bostr.0568s0485, Bostr.26675s0447, Bostr.13208s0005,
Bostr.1774s0018, Bostr.15697s0112, Bostr.2392s0036, Bostr.0568s0451, Bostr.0556s0687, Bostr.0556s0284, Bostr.7903s0133, Bostr.30275s0048, Bostr.2902s0325, Bostr.20505s0117, Bostr.15697s0016, Bostr.0568s0209, Bostr.9345s0050, Bostr.0556s0138, Bostr.13129s0061, Bostr.25993s0391, Bostr.26833s0216, Bostr.7200s0100, Bostr.26959s0409, Bostr.23794s0364, Bostr.26326s0123, Bostr.29827s0245, Bostr.25219s0553, Bostr.19424s0328, Bostr.30275s0026,
Bostr.26833s0769, Bostr.18351s0422, Bostr.18351s0340, Bostr.10273s0326, Bostr.18351s0395, Bostr.19427s0054, Bostr.3288s0095, Bostr.9686s0009, Bostr.26833s0632, Bostr.18351s0369, Bostr.15697s0347, Bostr.12302s0155, Bostr.2983s0155, Bostr.7867s1187, Bostr.23794s0327, Bostr.20903s0169, Bostr.12659s0178, Bostr.30057s0083, Bostr.7128s0455, Bostr.2983s0146, Bostr.25993s0595, Bostr.27991s0102, Bostr.29223s0172, Bostr.25219s0083, Bostr.25463s0102,
Bostr.17584s0011, Bostr.13175s0048, Bostr.2128s0033, Bostr.26527s0058, Bostr.15774s0267, Bostr.22252s0178, Bostr.30275s0002, Bostr.7867s1418, Bostr.7867s1047, Bostr.13129s0507, Bostr.25463s0144, Bostr.14419s0008, Bostr.30275s0224, Bostr.13129s0325, Bostr.3053s0016, Bostr.16680s0001, Bostr.1774s0013, Bostr.29044s0115, Bostr.18473s0392, Bostr.2392s0052, Bostr.26675s0135, Bostr.23794s0485, Bostr.26326s0140, Bostr.1040s0044, Bostr.7867s0105,
Bostr.7867s1058, Bostr.2570s0299, Bostr.29505s0010, Bostr.22252s0042, Bostr.7867s1588, Bostr.0556s0514, Bostr.20055s0013, Bostr.26675s0424, Bostr.12659s0012, Bostr.0568s0491, Bostr.6864s0204, Bostr.20129s0530, Bostr.0568s0229, Bostr.10040s0248, Bostr.14419s0033, Bostr.18473s0389, Bostr.0556s0065, Bostr.26128s0002, Bostr.20910s0014, Bostr.28625s0145, Bostr.23794s0592, Bostr.5325s0009, Bostr.7128s0119, Bostr.26833s0925, Bostr.23794s0805,
Bostr.17208s0001, Bostr.3640s0053, Bostr.18473s0205, Bostr.20129s0340, Bostr.0556s0328, Bostr.13129s0357, Bostr.2902s0289, Bostr.4241s0002, Bostr.20505s0027, Bostr.3148s0145, Bostr.12302s0165, Bostr.10273s0018, Bostr.25219s0427, Bostr.20055s0072, Bostr.15697s0172, Bostr.14419s0071, Bostr.25219s0389, Bostr.7867s1547, Bostr.25993s0215, Bostr.14419s0022, Bostr.13158s0172, Bostr.25542s0078, Bostr.20129s0054, Bostr.25542s0141, Bostr.25463s0259,
Bostr.0556s0549, Bostr.23794s0237, Bostr.26675s0282, Bostr.25463s0211, Bostr.7542s0001, Bostr.26675s0386, Bostr.23794s0651, Bostr.12659s0086, Bostr.13404s0017, Bostr.24340s0013, Bostr.0556s0642, Bostr.0556s0007, Bostr.13158s0153, Bostr.0556s0211, Bostr.13671s0462, Bostr.18473s0110, Bostr.0568s0391, Bostr.2021s0090, Bostr.19424s0317, Bostr.28625s0221, Bostr.23794s0407, Bostr.18473s0063, Bostr.0697s0040, Bostr.12659s0087, Bostr.0556s0139,
Bostr.26527s0260, Bostr.12645s0013, Bostr.26527s0199, Bostr.30057s0063, Bostr.5763s0071, Bostr.27991s0027, Bostr.10040s0273, Bostr.25219s0538, Bostr.30275s0210, Bostr.10040s0209, Bostr.29827s0132, Bostr.10273s0017, Bostr.13158s0048, Bostr.7128s0373, Bostr.23794s0752, Bostr.0568s0529, Bostr.8819s0028, Bostr.28243s0065, Bostr.20903s0138, Bostr.11793s0006, Bostr.0568s0356, Bostr.25993s0272, Bostr.3877s0012, Bostr.29044s0070, Bostr.7867s0419,
Bostr.7128s0393, Bostr.7903s0003, Bostr.0597s0126, Bostr.10199s0114, Bostr.23794s0667, Bostr.26833s0085, Bostr.23794s0618, Bostr.3288s0197, Bostr.0597s0118, Bostr.21979s0001, Bostr.26833s0623, Bostr.20968s0003, Bostr.20129s0532, Bostr.9600s0046, Bostr.2618s0048, Bostr.14419s0074, Bostr.7305s0039, Bostr.30057s0077, Bostr.13158s0204, Bostr.20129s0410, Bostr.7867s1589, Bostr.7867s1529, Bostr.7128s0268, Bostr.0568s0221, Bostr.26326s0145,
Bostr.25219s0080, Bostr.2570s0215, Bostr.0568s0401, Bostr.13404s0082, Bostr.3148s0218, Bostr.0124s0185, Bostr.29246s0031, Bostr.25463s0004, Bostr.25993s0504, Bostr.26833s0739, Bostr.15774s0051, Bostr.6570s0002, Bostr.19424s0001, Bostr.29827s0155, Bostr.0597s0050, Bostr.10040s0106, Bostr.1774s0030, Bostr.11711s0002, Bostr.10040s0334, Bostr.1460s0106, Bostr.26675s0241, Bostr.26833s0801, Bostr.13671s0282, Bostr.20129s0404, Bostr.0556s0641,
Bostr.15697s0017, Bostr.7128s0070, Bostr.24399s0047, Bostr.1040s0035, Bostr.2983s0087, Bostr.13129s0217, Bostr.10040s0207, Bostr.22628s0001, Bostr.23794s0793, Bostr.13404s0019, Bostr.7867s0119, Bostr.29044s0009, Bostr.0556s0070, Bostr.30275s0201, Bostr.6192s0010, Bostr.26675s0273, Bostr.13158s0211, Bostr.20903s0008, Bostr.7128s0104, Bostr.15697s0228, Bostr.15654s0066, Bostr.26527s0103, Bostr.3877s0016, Bostr.24513s0147, Bostr.26833s0971,
Bostr.30275s0269, Bostr.7128s0538, Bostr.7128s0438, Bostr.10040s0317, Bostr.26326s0033, Bostr.15774s0268, Bostr.20129s0022, Bostr.19424s0627, Bostr.26833s0138, Bostr.2618s0056, Bostr.26959s0007, Bostr.10199s0065, Bostr.7867s0594, Bostr.17584s0004, Bostr.5763s0020, Bostr.7867s0197, Bostr.26675s0055, Bostr.28794s0003, Bostr.19424s0826, Bostr.7867s0039, Bostr.26959s0340, Bostr.25463s0262, Bostr.0568s0376, Bostr.0556s0040, Bostr.15697s0219,
Bostr.7867s1607, Bostr.3279s0036, Bostr.18351s0409, Bostr.24513s0224, Bostr.10199s0009, Bostr.10273s0057, Bostr.12302s0146, Bostr.19424s0866, Bostr.2902s0194, Bostr.23794s0788, Bostr.3148s0180, Bostr.27895s0100, Bostr.7867s1324, Bostr.26675s0240, Bostr.23794s0423, Bostr.19424s0175, Bostr.13129s0323, Bostr.25993s0207, Bostr.23794s0762, Bostr.25993s0100, Bostr.30275s0020, Bostr.26833s0463, Bostr.25993s0005, Bostr.0568s0543, Bostr.20903s0137,
Bostr.30275s0053, Bostr.13158s0159, Bostr.20505s0013, Bostr.26527s0351, Bostr.7867s0837, Bostr.7128s0182, Bostr.30275s0203, Bostr.0556s0654, Bostr.2570s0118, Bostr.1460s0132, Bostr.14419s0009, Bostr.13129s0459, Bostr.7867s0711, Bostr.25993s0118, Bostr.18473s0263, Bostr.15774s0314, Bostr.13158s0073, Bostr.19424s0715, Bostr.26833s0882, Bostr.26959s0439, Bostr.25463s0378, Bostr.7200s0075, Bostr.0568s0533, Bostr.7867s1595, Bostr.3640s0046,
Bostr.23794s0246, Bostr.23794s0716, Bostr.10040s0166, Bostr.24399s0017, Bostr.23794s0394, Bostr.30275s0342, Bostr.25993s0060, Bostr.11793s0010, Bostr.23794s0419, Bostr.6251s0093, Bostr.12659s0139, Bostr.23794s0236, Bostr.22157s0146, Bostr.13404s0070, Bostr.1040s0066, Bostr.19424s0979, Bostr.7867s0487, Bostr.3148s0249, Bostr.7867s1052, Bostr.10064s0067, Bostr.5022s0069, Bostr.5022s0162, Bostr.28625s0276, Bostr.23997s0006, Bostr.7867s1550,
Bostr.28243s0024, Bostr.6864s0177, Bostr.7867s0010, Bostr.7867s0266, Bostr.26326s0074, Bostr.5763s0067, Bostr.26833s0560, Bostr.23794s0535, Bostr.13671s0235, Bostr.20129s0144, Bostr.27991s0141, Bostr.13158s0347, Bostr.3148s0229, Bostr.3148s0257, Bostr.20129s0138, Bostr.26128s0001, Bostr.0556s0541, Bostr.2902s0278, Bostr.19424s0074, Bostr.25463s0142, Bostr.13671s0069, Bostr.26326s0028, Bostr.26833s0638, Bostr.2902s0384, Bostr.22252s0368,
Bostr.15697s0306, Bostr.13129s0222, Bostr.12659s0299, Bostr.15374s0002, Bostr.13404s0055, Bostr.7128s0478, Bostr.18473s0228, Bostr.10273s0280, Bostr.26326s0042, Bostr.7867s0068, Bostr.22685s0006, Bostr.15697s0271, Bostr.0697s0128, Bostr.12722s0009, Bostr.2902s0378, Bostr.25542s0127, Bostr.3148s0221, Bostr.10199s0008, Bostr.0556s0575, Bostr.15697s0181, Bostr.15774s0246, Bostr.27991s0067, Bostr.13083s0015, Bostr.0124s0006, Bostr.26675s0280,
Bostr.14881s0001, Bostr.26326s0004, Bostr.20129s0482, Bostr.29246s0048, Bostr.12302s0107, Bostr.26527s0390, Bostr.19424s0834, Bostr.7867s0811, Bostr.0556s0218, Bostr.6769s0004, Bostr.7867s0075, Bostr.8819s0116, Bostr.26833s0856, Bostr.30275s0378, Bostr.18351s0210, Bostr.7365s0060, Bostr.26527s0160, Bostr.10064s0009, Bostr.26675s0189, Bostr.0124s0031, Bostr.29827s0234, Bostr.26833s0124, Bostr.26527s0445, Bostr.26833s0692, Bostr.10273s0455,
Bostr.25219s0290, Bostr.7128s0643, Bostr.3148s0021, Bostr.19424s0504, Bostr.23794s0199, Bostr.7867s1468, Bostr.15697s0233, Bostr.0597s0009, Bostr.23794s0107, Bostr.9345s0041, Bostr.5022s0102, Bostr.18351s0154, Bostr.29514s0006, Bostr.26959s0226, Bostr.8111s0005, Bostr.3877s0001, Bostr.30275s0107, Bostr.7200s0022, Bostr.0556s0550, Bostr.10273s0342, Bostr.10199s0021, Bostr.22252s0292, Bostr.28625s0102, Bostr.8819s0151, Bostr.0556s0671,
Bostr.10040s0113, Bostr.9638s0127, Bostr.10058s0008, Bostr.15774s0216, Bostr.0556s0610, Bostr.7867s0189, Bostr.25993s0359, Bostr.12659s0278, Bostr.13129s0247, Bostr.22252s0216, Bostr.15774s0076, Bostr.16335s0082, Bostr.10040s0244, Bostr.25463s0080, Bostr.10273s0475, Bostr.27895s0119, Bostr.2983s0179, Bostr.30057s0056, Bostr.25219s0104, Bostr.19424s0087, Bostr.18473s0268, Bostr.25463s0022, Bostr.13129s0303, Bostr.15774s0160, Bostr.18473s0095,
Bostr.20505s0170, Bostr.18473s0001, Bostr.26326s0054, Bostr.2392s0024, Bostr.26833s0084, Bostr.25542s0213, Bostr.14547s0029, Bostr.26959s0319, Bostr.13671s0409, Bostr.25993s0413, Bostr.12587s0003, Bostr.7867s1226, Bostr.25219s0058, Bostr.13404s0030, Bostr.18351s0197, Bostr.10689s0089, Bostr.2570s0185, Bostr.0697s0045, Bostr.18473s0302, Bostr.2128s0003, Bostr.7867s1186, Bostr.0556s0011, Bostr.6864s0292, Bostr.7903s0097, Bostr.12722s0038,
Bostr.19424s0260, Bostr.22252s0375, Bostr.26833s0606, Bostr.18351s0118, Bostr.7867s0096, Bostr.26959s0322, Bostr.7867s0078, Bostr.19046s0087, Bostr.10273s0213, Bostr.23794s0308, Bostr.2902s0273, Bostr.13671s0361, Bostr.27991s0125, Bostr.0124s0184, Bostr.20055s0054, Bostr.23794s0433, Bostr.29827s0122, Bostr.7128s0559, Bostr.19424s0109, Bostr.26675s0113, Bostr.13671s0410, Bostr.19424s0399, Bostr.7903s0108, Bostr.23794s0650, Bostr.5342s0008,
Bostr.3877s0011, Bostr.7128s0546, Bostr.15654s0042, Bostr.23794s0681, Bostr.10689s0050, Bostr.22252s0047, Bostr.2902s0108, Bostr.7128s0124, Bostr.19424s0617, Bostr.9600s0025, Bostr.3148s0236, Bostr.5325s0089, Bostr.0556s0758, Bostr.7867s1566, Bostr.7867s0348, Bostr.29827s0125, Bostr.26833s0604, Bostr.9273s0001, Bostr.15654s0039, Bostr.21942s0015, Bostr.12659s0291, Bostr.25542s0010, Bostr.26833s0462, Bostr.26326s0172, Bostr.3148s0227,
Bostr.19424s0590, Bostr.25463s0196, Bostr.20129s0185, Bostr.7128s0630, Bostr.18473s0004, Bostr.20129s0339, Bostr.13158s0012, Bostr.25542s0043, Bostr.13208s0045, Bostr.28794s0040, Bostr.26833s0333, Bostr.25542s0067, Bostr.1460s0015, Bostr.18351s0423, Bostr.19424s0149, Bostr.25993s0582, Bostr.26527s0193, Bostr.0597s0070, Bostr.7128s0323, Bostr.25542s0081, Bostr.25463s0414, Bostr.5763s0089, Bostr.10273s0069, Bostr.23794s0677, Bostr.7200s0071,
Bostr.22706s0001, Bostr.2021s0103, Bostr.18351s0301, Bostr.0124s0105, Bostr.13404s0075, Bostr.29044s0069, Bostr.20505s0191, Bostr.13671s0002, Bostr.25570s0018, Bostr.15697s0024, Bostr.26833s0831, Bostr.26527s0051, Bostr.20129s0403, Bostr.18473s0121, Bostr.28794s0025, Bostr.26833s0863, Bostr.10058s0018, Bostr.13129s0154, Bostr.30275s0272, Bostr.6251s0090, Bostr.13671s0015, Bostr.9638s0018, Bostr.22252s0262, Bostr.29827s0008, Bostr.18473s0009,
Bostr.3359s0088, Bostr.15774s0306, Bostr.13158s0161, Bostr.7867s0192, Bostr.15654s0082, Bostr.19424s0286, Bostr.0556s0157, Bostr.22252s0045, Bostr.15697s0106, Bostr.0556s0322, Bostr.7867s1567, Bostr.13158s0267, Bostr.0568s0464, Bostr.19424s1027, Bostr.7867s0249, Bostr.13129s0216, Bostr.26326s0176, Bostr.25542s0237, Bostr.2983s0200, Bostr.23794s0242, Bostr.0568s0315, Bostr.7867s0820, Bostr.13175s0079, Bostr.7867s0100, Bostr.20129s0321,
Bostr.6864s0170, Bostr.26675s0320, Bostr.28625s0170, Bostr.23794s0723, Bostr.0697s0009, Bostr.27895s0158, Bostr.24399s0018, Bostr.0556s0743, Bostr.2983s0176, Bostr.6251s0145, Bostr.23794s0536, Bostr.28243s0070, Bostr.19424s0090, Bostr.2618s0051
